Streptococcus pyogenes NCTC12059
================================

Carbohydrate-active enzymes of this genome, by CAZy family (locus or protein name [GenBank protein]).
Taxonomy ID: 1314
Lineage: cellular organisms; Bacteria; Bacillati; Bacillota; Bacilli; Lactobacillales; Streptococcaceae; Streptococcus
Glycoside Hydrolases (GH) in 25 proteins; GlycosylTransferases (GT) in 15 proteins; Polysaccharide Lyases (PL) in 4 proteins; Carbohydrate Esterases (CE) in 2 proteins; Carbohydrate-Binding Modules (CBM) in 3 proteins

GH1 (5): NCTC12059_00782 (Bgla_2) (fragment) [SQE78326.1]; NCTC12059_00554 (GmuD) [SQE77898.1]; NCTC12059_01591 (LacG) [SQE79414.1]; NCTC12059_00781 (Bgla_1) (fragment) [SQE78325.1]; NCTC12059_01363 (Bgla_3) [SQE79195.1]
GH2 (1): NCTC12059_00562 (LacZ) [SQE77928.1]
GH13 (2): NCTC12059_01728 (DexS) [SQE79546.1]; NCTC12059_01633 (DexB) [SQE79455.1]
GH18 (1): NCTC12059_00372 (EndoS) (fragment) [SQE77663.1]
GH23 (1): NCTC12059_00931 [SQE78718.1]
GH25 (2): NCTC12059_01343 (Amid_2) [SQE79176.1]; NCTC12059_01055 [SQE78899.1]
GH32 (1): NCTC12059_00370 (ScrB) [SQE77660.1]
GH38 (1): NCTC12059_00550 (MngB) [SQE77889.1]
GH73 (3): NCTC12059_00407 (Amid_1) [SQE77703.1]; NCTC12059_01179 (Mur1.2) [SQE79019.1]; NCTC12059_01180 [SQE79020.1]
GH77 (1): NCTC12059_00805 (MalQ) [SQE78373.1]
GH84 (1): NCTC12059_00553 (HyL) [SQE77896.1]
GH88 (1): NCTC12059_01322 (UgL) [SQE79156.1]
GH125 (1): NCTC12059_00551 [SQE77891.1]
GH170 (1): NCTC12059_00783 [SQE78327.1]
GHnc (2): NCTC12059_00695 [SQE78173.1]; NCTC12059_01788 (IsaA) [SQE79606.1]
GT2 (5): NCTC12059_01414 (YfdH) [SQE79245.1]; NCTC12059_01234 [SQE79071.1]; NCTC12059_01240 (RgpbC) [SQE79077.1]; NCTC12059_01237 (HyaD) [SQE79074.1]; NCTC12059_01796 (HasA) [SQE79614.1]
GT4 (3): NCTC12059_01408 (YwaG) [SQE79239.1]; NCTC12059_01409 [SQE79240.1]; NCTC12059_01241 (RgpaC) [SQE79078.1]
GT28 (1): NCTC12059_00613 (MurG) [SQE78005.1]
GT35 (1): NCTC12059_00806 (GlgP) [SQE78375.1]
GT51 (3): NCTC12059_00128 (PbpD) [SQE77005.1]; NCTC12059_00503 (Pbp1A) [SQE77815.1]; NCTC12059_01700 (PonA) [SQE79520.1]
GT81 (1): NCTC12059_01387 [SQE79219.1]
GT119 (1): NCTC12059_01337 (FtsW) [SQE79170.1]
PL8 (1): NCTC12059_01035 (HylA) [SQE78879.1]
PL12 (1): NCTC12059_01326 [SQE79160.1]
PL16 (2): NCTC12059_01062 [SQE78906.1]; NCTC12059_00688 [SQE78165.1]
CE4 (1): NCTC12059_00748 (DeadD) [SQE78250.1]
CE9 (1): NCTC12059_00468 (NagA) [SQE77774.1]
CBM41+CBM41+CBM48+GH13 (1): NCTC12059_01632 (PulA) [SQE79454.1]
CBM50 (1): NCTC12059_01447 [SQE79278.1]